Glycosylphosphatidylinositol-anchor biosynthesis in Actinidia rufa

Class: Glycolipid biosynthesis. Proteins placed by automatic annotation (unreviewed entries).

Other members. Genes: Acr_00g0092100 (A0A7J0DXE2), Acr_00g0094010 (A0A7J0DZ30), Acr_00g0096220 (A0A7J0E0Z7), Acr_06g0014280 (A0A7J0ESP7), Acr_12g0005040 (A0A7J0FH94), Acr_15g0007580 (A0A7J0FTX0), Acr_16g0006420 (A0A7J0G0Y6), Acr_16g0010520 (A0A7J0G154), Acr_17g0012930 (A0A7J0G4I8), Acr_23g0018570 (A0A7J0GRP3), Acr_24g0016670 (A0A7J0GXA9), Acr_26g0002130 (A0A7J0H1H2), Acr_26g0003910 (A0A7J0H298), Acr_26g0003940 (A0A7J0H2V2), Acr_26g0005340 (A0A7J0H393), Acr_26g0015060 (A0A7J0H561)
